One subsystem of AGORA2 Lactobacillus sanfranciscensis DSM 20451, a genome-scale metabolic model of Lactobacillus sanfranciscensis DSM 20451, version 2.01: 6 reactions and 5 genes.
Reactions are grouped by the subsystem they have in other AGORA2 strains.

1. Citrate Lyase, EC 4.1.3.6
   Citrate -> Acetate + Oxaloacetate  (cytoplasm)
   Genes: FD36_RS04025 or FD36_RS04020 or FD36_RS04030

2. fumarate reductase, EC 1.3.99.1
   Fumarate + Menaquinol 8 -> Menaquinone 8 + Succinate  (cytoplasm)

3. fumarate reductase, EC 1.3.99.1
   2-Demethylmenaquinol 8 + Fumarate -> 2-Demethylmenaquinone 8 + Succinate  (cytoplasm)

4. fumarate reductase, EC 1.3.99.1
   Fumarate + Ubiquinol-8 -> Ubiquinone-8 + Succinate  (cytoplasm)

5. Fumarase, EC 4.2.1.2
   Fumarate + Water <-> L-malate  (cytoplasm)
   Genes: FD36_RS05025

6. malic enzyme (NAD), EC 1.1.1.38
   L-malate + Nicotinamide adenine dinucleotide -> Carbon dioxide + Nicotinamide adenine dinucleotide - reduced + Pyruvate  (cytoplasm)
   Genes: FD36_RS04855

Genes: FD36_RS04025, FD36_RS04020, FD36_RS04030, FD36_RS05025, FD36_RS04855

Subsystem: Citric acid cycle